Biotin metabolism - Haliangium ochraceum
KEGG pathway hoh00780
Organism: Haliangium ochraceum (Prokaryotes > Bacteria > Myxococcota > Haliangium)
Derived from the reference map by orthology, which does not show that the pathway is active here.
Class: Metabolism > Metabolism of cofactors and vitamins

Biotin biosynthesis, pimeloyl-ACP/CoA => biotin (module M00123, complete in this genome)
(1) Pimeloyl-[acyl-carrier protein] => 8-Amino-7-oxononanoate. Pimeloyl-[acyl-carrier protein] + L-Alanine <=> 8-Amino-7-oxononanoate + Acyl-carrier protein + CO2 (R10124, EC 2.3.1.47). Catalysed by 8-amino-7-oxononanoate synthase: Hoch_6894.
(2) New starting compound: Pimeloyl-CoA => 8-Amino-7-oxononanoate. Pimeloyl-CoA + L-Alanine <=> 8-Amino-7-oxononanoate + CoA + CO2 (R03210, EC 2.3.1.47). Catalysed by 8-amino-7-oxononanoate synthase: Hoch_6894.
(3) 8-Amino-7-oxononanoate => 7,8-Diaminononanoate. S-Adenosyl-L-methionine + 8-Amino-7-oxononanoate <=> S-Adenosyl-4-methylthio-2-oxobutanoate + 7,8-Diaminononanoate (R03231, EC 2.6.1.62). Catalysed by adenosylmethionine---8-amino-7-oxononanoate aminotransferase: Hoch_6893.
(4) 7,8-Diaminononanoate => Dethiobiotin. ATP + 7,8-Diaminononanoate + CO2 <=> ADP + Orthophosphate + Dethiobiotin (R03182, EC 6.3.3.3). Catalysed by dethiobiotin synthetase: Hoch_6892.
(5) Dethiobiotin => Biotin. Dethiobiotin + Sulfur donor + 2 S-Adenosyl-L-methionine + 2 e- + 2 H+ <=> Biotin + 2 L-Methionine + 2 5'-Deoxyadenosine (R01078, EC 2.8.1.6). Catalysed by biotin synthase: Hoch_0506.

Pimeloyl-ACP biosynthesis, BioC-BioH pathway, malonyl-ACP => pimeloyl-ACP (module M00572, partly present)
(1) Malonyl-[acyl-carrier protein] => Malonyl-[acp] methyl ester. Reaction R09543. No gene is listed for this step.
(2) Malonyl-[acp] methyl ester => 3-Ketoglutaryl-[acp] methyl ester. Malonyl-[acp] methyl ester + Malonyl-[acyl-carrier protein] <=> 3-Ketoglutaryl-[acp] methyl ester + CO2 + Acyl-carrier protein (R10115, EC 2.3.1.179). Catalysed by 3-oxoacyl-[acyl-carrier-protein] synthase II: Hoch_5649.
(3) 3-Ketoglutaryl-[acp] methyl ester => 3-Hydroxyglutaryl-[acp] methyl ester. 3-Ketoglutaryl-[acp] methyl ester + NADPH + H+ <=> 3-Hydroxyglutaryl-[acp] methyl ester + NADP+ (R10116, EC 1.1.1.100). Catalysed by 3-oxoacyl-[acyl-carrier protein] reductase: Hoch_0481, Hoch_5030, Hoch_5197, Hoch_5651.
(4) 3-Hydroxyglutaryl-[acp] methyl ester => Enoylglutaryl-[acp] methyl ester. 3-Hydroxyglutaryl-[acp] methyl ester <=> Enoylglutaryl-[acp] methyl ester + H2O (R10117, EC 4.2.1.59). Catalysed by 3-hydroxyacyl-[acyl-carrier-protein] dehydratase: Hoch_3970.
(5) Enoylglutaryl-[acp] methyl ester => Glutaryl-[acp] methyl ester. Enoylglutaryl-[acp] methyl ester + NADPH + H+ <=> Glutaryl-[acp] methyl ester + NADP+ (R10118, EC 1.3.1.10). Catalysed by enoyl-[acyl-carrier protein] reductase I: Hoch_4907.
(6) Glutaryl-[acp] methyl ester => 3-Ketopimeloyl-[acp] methyl ester. Glutaryl-[acp] methyl ester + Malonyl-[acyl-carrier protein] <=> 3-Ketopimeloyl-[acp] methyl ester + CO2 + Acyl-carrier protein (R10119, EC 2.3.1.179). Catalysed by 3-oxoacyl-[acyl-carrier-protein] synthase II: Hoch_5649.
(7) 3-Ketopimeloyl-[acp] methyl ester => 3-Hydroxypimeloyl-[acp] methyl ester. 3-Ketopimeloyl-[acp] methyl ester + NADPH + H+ <=> 3-Hydroxypimeloyl-[acp] methyl ester + NADP+ (R10120, EC 1.1.1.100). Catalysed by 3-oxoacyl-[acyl-carrier protein] reductase: Hoch_0481, Hoch_5030, Hoch_5197, Hoch_5651.
(8) 3-Hydroxypimeloyl-[acp] methyl ester => Enoylpimeloyl-[acp] methyl ester. 3-Hydroxypimeloyl-[acp] methyl ester <=> Enoylpimeloyl-[acp] methyl ester + H2O (R10121, EC 4.2.1.59). Catalysed by 3-hydroxyacyl-[acyl-carrier-protein] dehydratase: Hoch_3970.
(9) Enoylpimeloyl-[acp] methyl ester => Pimeloyl-[acyl-carrier protein] methyl ester. Enoylpimeloyl-[acp] methyl ester + NADPH + H+ <=> Pimeloyl-[acyl-carrier protein] methyl ester + NADP+ (R10122, EC 1.3.1.10). Catalysed by enoyl-[acyl-carrier protein] reductase I: Hoch_4907.
(10) Pimeloyl-[acyl-carrier protein] methyl ester => Pimeloyl-[acyl-carrier protein]. Reaction R09725. No gene is listed for this step.

Further reactions
8-Amino-7-(carboxyamino)nonanoate => Dethiobiotin. 8-Amino-7-(carboxyamino)nonanoate + ATP <=> Dethiobiotin + ADP + Orthophosphate (R12934, EC 6.3.3.3). Catalysed by dethiobiotin synthetase: Hoch_6892.
Biotin => Biotinyl-5'-AMP. ATP + Biotin <=> Diphosphate + Biotinyl-5'-AMP (R01074, EC 6.3.4.15). Catalysed by BirA family transcriptional regulator, biotin operon repressor / biotin---[acetyl-CoA-carboxylase] ligase: Hoch_6032.
Biotinyl-5'-AMP => Holo-[carboxylase]. Biotinyl-5'-AMP + Apo-[carboxylase] <=> AMP + Holo-[carboxylase] (R05145, EC 6.3.4.15). Catalysed by BirA family transcriptional regulator, biotin operon repressor / biotin---[acetyl-CoA-carboxylase] ligase: Hoch_6032.

Modules complete in this genome
Biotin biosynthesis, pimeloyl-ACP/CoA => biotin (M00123)
